N(7)-methylguanine-tRNA biosynthesis in Inconstantimicrobium porci

Class: tRNA modification. Proteins placed by automatic annotation (unreviewed entries).

Member: tRNA (guanine(46)-N(7))-methyltransferase (EC 2.1.1.33). Genes: trmB (FYJ33_02185, A0A7X2T066)
  guanosine(46) in tRNA + S-adenosyl-L-methionine = N(7)-methylguanosine(46) in tRNA + S-adenosyl-L-homocysteine [RHEA:42708]
